One subsystem of EMBL GEMs Thermus aquaticus Y51MC23, a genome-scale metabolic model of Thermus aquaticus Y51MC23: 4 reactions and 2 genes.
The model file names no subsystems; reactions are grouped by the subsystem or pathway that their identifiers have in BiGG, VMH, KEGG or MetaCyc, so a group may be only a fragment of its pathway.

reaction | equation | compartment | EC | gene rule | PMID
Nicotinamide ribonucleotide phosphohydrolase | H2O + NMN → Phosphate + N Ribosylnicotinamide C11H15N2O5 | cytosol | 3.1.3.5 | - | -
Purine nucleoside phosphorylase | Phosphate + N Ribosylnicotinamide C11H15N2O5 ⇌ H+ + Nicotinamide + Alpha-D-Ribose 1-phosphate | cytosol | 2.4.2.1 | WP_003048070.1 or WP_040684318.1 | -
Nucleotide phosphatase | H+ + Nicotinate + Alpha-D-Ribose 1-phosphate → Phosphate + Nicotinate D-ribonucleoside | cytosol | 2.4.2.1 | WP_040684318.1 | -
Nicotinate D-ribonucleotide synthase (ATP) | ATP + Nicotinate D-ribonucleoside → ADP + H+ + Nicotinate D-ribonucleotide | cytosol | 2.7.1.173 | - | -

Subsystem: NAD Metabolism